# Viral life cycle - HIV-1 - Lucilia sericata (common green bottle fly)
KEGG pathway lsq03250
Organism: Lucilia sericata (common green bottle fly) (Eukaryotes > Animals > Insects > Diptera)
Genes are placed on KEGG's reference pathway by orthology. The organism may not use every step.
Class: Genetic Information Processing > Information processing in viruses

Interactions and regulation (reference wiring, genes placed by orthology)
- 119612749 [HGS]/119614895 [HGS] binds TSG101.
- Tnpo-SR binds Cpsf6.
- Cpsf6 binds Tnpo-SR.
- Ran binds emb.
- Cdk9 phosphorylates NELF-B group (NELF-B, TH1, Nelf-E, 119606687 [WHSC2]) and spt4/Spt5.

Genes
- BicD (119600427): protein bicaudal D [K18739]
- fal (119615801): deoxynucleoside triphosphate triphosphohydrolase SAMHD1 [K22544; EC 3.1.5.-]
- Jasper (119609524): PC4 and SFRS1-interacting protein [K25057]
- 119608387: putative peptidyl-prolyl cis-trans isomerase dodo [K09578; EC 5.2.1.8]
- Snr1 (119610012): SWI/SNF-related matrix-associated actin-dependent regulator of chromatin subfamily B member 1 [K11648]
- Cpsf6 (119604906): cleavage and polyadenylation specificity factor subunit 6 isoform X1 [K14398]
- Tnpo-SR (119599741): transportin-3 [K15436]
- Nup358 (119611151): E3 SUMO-protein ligase RanBP2 [K12172; EC 2.3.2.-]
- Nup153 (119603161): nuclear pore complex protein Nup153 isoform X1 [K14296]
- nej (119605210): histone acetyltransferase p300 [K04498; EC 2.3.1.48]
- Gcn5 (119609407): histone acetyltransferase KAT2A [K06062; EC 2.3.1.48]
- Cdk9 (119613091): cyclin-dependent kinase 9 [K02211; EC 2.7.11.22, 2.7.11.23]
- CycT (119602577): cyclin-T isoform X1 [K15188]
- Su(Tpl) (119604888): RNA polymerase II elongation factor Ell [K15183]
- 119606687: LOW QUALITY PROTEIN: negative elongation factor A-like [K15179]
- NELF-B (119613095): negative elongation factor B [K15180]
- TH1 (119615309): negative elongation factor D [K15181]
- Nelf-E (119600785): negative elongation factor E [K15182]
- spt4 (119610854): transcription elongation factor SPT4 [K15171]
- Spt5 (119600682): transcription elongation factor SPT5 [K15172]
- emb (119616474): exportin-1 [K14290]
- Ran (119612287): GTP-binding nuclear protein Ran [K07936]
- 119606485: LOW QUALITY PROTEIN: furin-like protease 2 [K01349; EC 3.4.21.75]
- 119606835: furin-like protease 1 isoform X1 [K01349; EC 3.4.21.75]
- 119612749: hepatocyte growth factor-regulated tyrosine kinase substrate-like [K12182]
- 119614895: LOW QUALITY PROTEIN: hepatocyte growth factor-regulated tyrosine kinase substrate-like [K12182]
- TSG101 (119604764): tumor susceptibility gene 101 protein [K12183]
- Vps20 (119599620): charged multivesicular body protein 6-A [K12195]
- shrb (119599601): charged multivesicular body protein 4b [K12194]
- ALiX (119605283): programmed cell death 6-interacting protein [K12200]
- Vps4 (119604828): vacuolar protein sorting-associated protein 4B [K12196]

Related pathways
- Nucleocytoplasmic transport; Endocytosis
